Riboflavin biosynthesis in Anaerovibrio lipolyticus

Class: Cofactor biosynthesis. Proteins placed by automatic annotation (unreviewed entries).

Sub-pathway: 2-hydroxy-3-oxobutyl phosphate from D-ribulose 5-phosphate
Step 1 of 1: 3,4-dihydroxy-2-butanone-4-phosphate synthase (EC 4.1.99.12); GTP cyclohydrolase II (EC 3.5.4.25). Genes: ribBA (NZ47_11480, A0A0B2JX48)
  D-ribulose 5-phosphate = (2S)-2-hydroxy-3-oxobutyl phosphate + formate + H(+) [RHEA:18457]
  GTP + 4 H2O = 2,5-diamino-6-hydroxy-4-(5-phosphoribosylamino)-pyrimidine + formate + 2 phosphate + 3 H(+) [RHEA:23704]

Sub-pathway: 5-amino-6-(D-ribitylamino)uracil from GTP
Step 2 of 4: diaminohydroxyphosphoribosylaminopyrimidine deaminase (EC 3.5.4.26); 5-amino-6-(5-phosphoribosylamino)uracil reductase (EC 1.1.1.193); 2,5-diamino-6-(ribosylamino)-4(3H)-pyrimidinone 5'-phosphate reductase (EC 1.1.1.302). Genes: NZ47_02920 (A0A0B2K1K3)
  2,5-diamino-6-hydroxy-4-(5-phosphoribosylamino)-pyrimidine + H2O + H(+) = 5-amino-6-(5-phospho-D-ribosylamino)uracil + NH4(+) [RHEA:21868]
  5-amino-6-(5-phospho-D-ribitylamino)uracil + NADP(+) = 5-amino-6-(5-phospho-D-ribosylamino)uracil + NADPH + H(+) [RHEA:17845]
  2,5-diamino-6-(1-D-ribitylamino)pyrimidin-4(3H)-one 5'-phosphate + NAD(+) = 2,5-diamino-6-(1-D-ribosylamino)pyrimidin-4(3H)-one 5'-phosphate + NADH + H(+) [RHEA:27274]
  2,5-diamino-6-(1-D-ribitylamino)pyrimidin-4(3H)-one 5'-phosphate + NADP(+) = 2,5-diamino-6-(1-D-ribosylamino)pyrimidin-4(3H)-one 5'-phosphate + NADPH + H(+) [RHEA:27278]

Sub-pathway: riboflavin from 2-hydroxy-3-oxobutyl phosphate and 5-amino-6-(D-ribitylamino)uracil
Step 1 of 2: 6,7-dimethyl-8-ribityllumazine synthase (EC 2.5.1.78). Genes: ribH (NZ47_11485, A0A0B2JUD1)
  (2S)-2-hydroxy-3-oxobutyl phosphate + 5-amino-6-(D-ribitylamino)uracil = 6,7-dimethyl-8-(1-D-ribityl)lumazine + phosphate + 2 H2O + H(+) [RHEA:26152]
